A KEGG organism pathway
Organism: Sulfuracidifex tepidarius (Prokaryotes > Archaea > Thermoproteota > Sulfuracidifex)
The steps and any description are KEGG's general ones. This genome's genes are matched to them by orthology.

Genes:
- IC006_1692: Protein translocase subunit SecY [K03076]
- IC006_1184: Signal recognition particle 54 kDa protein [K03106; EC 3.6.5.4]
- IC006_1205: Signal recognition particle receptor FtsY [K03110]
- IC006_1911: Signal recognition particle 19 kDa protein [K03105]
- IC006_1462: Sec-independent protein translocase protein TatB [K03116]
- IC006_1463: Sec-independent protein translocase protein TatA [K03116]
- IC006_1461: Sec-independent protein translocase protein TatC [K03118]
- IC006_1088: hypothetical protein [K13280; EC 3.4.21.89]

The pathway described above: Protein export - Sulfuracidifex tepidarius
KEGG pathway step03060
Class: Genetic Information Processing > Folding, sorting and degradation

The protein export is the active transport of proteins from the cytoplasm to the exterior of the cell, or to the periplasmic compartment in Gram-negative bacteria. The sec dependent pathway is the general protein export system that transports newly synthesized proteins into or across the cell membrane. The translocation channel is formed from a conserved trimeric membrane protein complex, called the Sec61/SecY complex. The twin-arginine translocation (Tat) pathway is another protein transport system that transports folded proteins in bacteria, archaea, and chloroplasts. Many Tat systems comprise three functionally different membrane proteins, TatA, TatB, and TatC, but TatA and TatE seem to have overlapping functions, with TatA having by far the more important role.
